Glycolysis / Gluconeogenesis - Kineothrix sedimenti
KEGG pathway ksi00010
Organism: Kineothrix sedimenti (Prokaryotes > Bacteria > Clostridia > Kineothrix)
Derived from the reference map by orthology, which does not show that the pathway is active here.
Only part of this genome's gene assignments is listed here.
Class: Metabolism > Carbohydrate metabolism

Glycolysis is the process of converting glucose into pyruvate and generating small amounts of ATP (energy) and NADH (reducing power). It is a central pathway that produces important precursor metabolites: six-carbon compounds of glucose-6P and fructose-6P and three-carbon compounds of glycerone-P, glyceraldehyde-3P, glycerate-3P, phosphoenolpyruvate, and pyruvate. Acetyl-CoA, another important precursor metabolite, is produced by oxidative decarboxylation of pyruvate. When the enzyme genes of this pathway are examined in completely sequenced genomes, the reaction steps of three-carbon compounds from glycerone-P to pyruvate form a conserved core module, which is found in almost all organisms and which sometimes contains operon structures in bacterial genomes. Gluconeogenesis is a synthesis pathway of glucose from noncarbohydrate precursors. It is essentially a reversal of glycolysis with minor variations of alternative paths.

Glycolysis (Embden-Meyerhof pathway), glucose => pyruvate (module M00001, complete in this genome):
(1) alpha-D-Glucose => alpha-D-Glucose 6-phosphate. Reaction R01786 or R02189 or R09085.
(2) alpha-D-Glucose 6-phosphate <=> D-Fructose 6-phosphate (R13199, EC 5.3.1.9). Catalysed by glucose-6-phosphate isomerase: V6984_21530.
(3) D-Fructose 6-phosphate => D-Fructose 1,6-bisphosphate. ATP + D-Fructose 6-phosphate <=> ADP + D-Fructose 1,6-bisphosphate (R00756, EC 2.7.1.11). Catalysed by 6-phosphofructokinase 1: pfkA (V6984_02685).
(4) D-Fructose 1,6-bisphosphate <=> Glycerone phosphate + D-Glyceraldehyde 3-phosphate. Reaction R01068.
(5) Glycerone phosphate <=> D-Glyceraldehyde 3-phosphate. Reaction R01015.
(6) D-Glyceraldehyde 3-phosphate <=> 3-Phospho-D-glyceroyl phosphate. D-Glyceraldehyde 3-phosphate + Orthophosphate + NAD+ <=> 3-Phospho-D-glyceroyl phosphate + NADH + H+ (R01061, EC 1.2.1.12). Catalysed by glyceraldehyde 3-phosphate dehydrogenase (phosphorylating): gap (V6984_10955).
(7) 3-Phospho-D-glyceroyl phosphate <=> 3-Phospho-D-glycerate. Reaction R01512.
(8) 3-Phospho-D-glycerate <=> 2-Phospho-D-glycerate. 2-Phospho-D-glycerate <=> 3-Phospho-D-glycerate (R01518, EC 5.4.2.11, 5.4.2.12). Catalysed by 2,3-bisphosphoglycerate-dependent phosphoglycerate mutase: gpmA (V6984_19165); 2,3-bisphosphoglycerate-independent phosphoglycerate mutase: gpmI (V6984_13270).
(9) 2-Phospho-D-glycerate <=> Phosphoenolpyruvate. 2-Phospho-D-glycerate <=> Phosphoenolpyruvate + H2O (R00658, EC 4.2.1.11). Catalysed by enolase 1/2/3: eno (V6984_11435), eno (V6984_13245).
(10) Phosphoenolpyruvate => Pyruvate. ATP + Pyruvate <=> ADP + Phosphoenolpyruvate (R00200, EC 2.7.1.40). Catalysed by pyruvate kinase: pyk (V6984_00610).

Further reactions:
- Oxaloacetate => Phosphoenolpyruvate. ATP + Oxaloacetate <=> ADP + Phosphoenolpyruvate + CO2 (R00341, EC 4.1.1.49). Catalysed by phosphoenolpyruvate carboxykinase (ATP): pckA (V6984_09765).
- Pyruvate <=> Acetyl-CoA. 2 Reduced ferredoxin + Acetyl-CoA + CO2 + 2 H+ <=> 2 Oxidized ferredoxin + Pyruvate + CoA (R01196, EC 1.2.7.1, 1.2.7.11). Catalysed by 2-oxoglutarate/2-oxoacid ferredoxin oxidoreductase subunit alpha: V6984_14980; pyruvate-ferredoxin/flavodoxin oxidoreductase: nifJ (V6984_21080).
- alpha-D-Glucose 6-phosphate <=> beta-D-Glucose 6-phosphate (R02739, EC 5.3.1.9). Catalysed by glucose-6-phosphate isomerase: V6984_21530.
- alpha-D-Glucose 6-phosphate <=> beta-D-Fructose 6-phosphate (R02740, EC 5.3.1.9). Catalysed by glucose-6-phosphate isomerase: V6984_21530.
- Pyruvate <=> Phosphoenolpyruvate. ATP + Pyruvate + Orthophosphate <=> AMP + Phosphoenolpyruvate + Diphosphate (R00206, EC 2.7.9.1). Catalysed by pyruvate, orthophosphate dikinase: ppdK (V6984_07355).
- Ethanol <=> Acetaldehyde. Ethanol + NAD+ <=> Acetaldehyde + NADH + H+ (R00754, EC 1.1.1.1). Catalysed by acetaldehyde dehydrogenase / alcohol dehydrogenase: adhE (V6984_15450).

Modules complete in this genome:
- Glycolysis, core module involving three-carbon compounds (M00002)
- Gluconeogenesis, oxaloacetate => fructose-6P (M00003)
- Glycolysis (Embden-Meyerhof pathway), glucose => pyruvate (M00001)
- Pyruvate oxidation, pyruvate => acetyl-CoA (M00307)
